AGORA2 Prevotella enoeca JCM 12259, a genome-scale metabolic model of Prevotella enoeca JCM 12259: subsystems with one or two reactions
Reactions are grouped by the subsystem they have in other AGORA2 strains.

Ascorbate and aldarate metabolism
1. 2-Dehydro-3-deoxy-L-arabinonate hydro-lyase, EC 4.2.1.43
   2-Dehydro-3-deoxy-L-pentonate => 2,5-Dioxopentanoate + H2O  (cytoplasm)
   Genes: g.242258.CDS.1485
2. galactarate dehydratase, EC 4.2.1.42
   D-Galactarate => 5-Dehydro-4-deoxy-D-glucarate + H2O  (cytoplasm)
   Genes: g.242258.CDS.15 or g.242258.CDS.1574

Aminobenzoate degradation
1. 4 hydroxybenzoate carboxy lyase phenol forming
   4-hydroxybenzoate + H+ <=> CO2 + Phenol  (cytoplasm)
   Genes: g.242258.CDS.71
2. 4-Nitrophenyl phosphate phosphohydrolase, EC 3.1.3.1, 3.1.3.2, 3.1.3.41
   4-nitrophenyl phosphate(2-) + H2O => H+ + phosphate + 4-Hydroxynitrobenzene, p-Nitrophenol  (cytoplasm)
   Genes: g.242258.CDS.2687 or g.242258.CDS.2655

Beta-alanine metabolism
1. Aminobutyraldehyde Dehydrogenase, EC 1.2.1.-, 1.2.1.19, 1.2.1.3
   4-Aminobutanal + H2O + NAD+ => 4-Aminobutanoate + 2 H+ + NADH  (cytoplasm)
   Genes: g.242258.CDS.2664
2. Aspartate 1-Decarboxylase, EC 4.1.1.11, 4.1.1.15
   L-aspartate + H+ => beta-alanine + CO2  (cytoplasm)
   Genes: g.242258.CDS.1933

Glutathione metabolism
1. Alanyl Aminopeptidase (Cys-Gly), EC 3.4.11.1, 3.4.11.2, 3.4.11.23, 3.4.13.-, 3.4.13.18
   L-cysteinylglycine + H2O => L-cysteine + Glycine  (cytoplasm)
   Genes: g.242258.CDS.930 or g.242258.CDS.1014 or g.242258.CDS.433 or g.242258.CDS.1426 or g.242258.CDS.1544
2. glutathione disulfide reductase, EC 1.8.1.7
   2 Reduced glutathione + NADP+ <=> Oxidized glutathione + H+ + NADPH  (cytoplasm)

Biotin metabolism
1. 8-amino-7-oxononanoate synthase, EC 2.3.1.47
   L-alanine + H+ + Pimeloyl-CoA <=> 8-Amino-7-oxononanoate + CO2 + CoA  (cytoplasm)
   Genes: g.242258.CDS.1091

Heme synthesis
1. Coproporphyrinogen Oxidase (O2 Required), EC 1.3.3.3
   Coproporphyrinogen III + 2 H+ + O2 => 2 CO2 + 2 H2O + Protoporphyrinogen IX  (cytoplasm)
   Genes: g.242258.CDS.1114
2. protoporphyrin hydrolase, EC 1.3.3.4
   3 O2 + 2 Protoporphyrinogen IX => 6 H2O + 2 Protoporphyrin  (cytoplasm)
   Genes: g.242258.CDS.526

Nucleotide sugar metabolism
1. Glucose-1-Phosphate Thymidylyltransferase, EC 2.7.7.24
   dTTP + D-Glucose 1-phosphate + H+ => dTDP-glucose(2-) + Diphosphate  (cytoplasm)
   Genes: g.242258.CDS.1065
2. DTDPglucose 4, 6-Dehydratase, EC 4.2.1.46
   dTDP-glucose(2-) => dTDP-4-dehydro-6-deoxy-alpha-D-glucose(2-) + H2O  (cytoplasm)
   Genes: g.242258.CDS.1574 or g.242258.CDS.15

tRNA Charging
1. Glutamyl-tRNA synthetase, EC 6.1.1.17
   ATP + L-glutamate + tRNA (Glu) => AMP + L-Glutamyl-tRNA(Glu) + Diphosphate  (cytoplasm)
   Genes: g.242258.CDS.97

Tetrahydrobiopterin metabolism
1. GTP Cyclohydrolase I, EC 3.5.4.16
   GTP + H2O => 7,8-dihydroneopterin 3-triphosphate(4-) + Formate + H+  (cytoplasm)
   Genes: g.242258.CDS.2739

Squalene and cholesterol synthesis
1. Mevalonate Kinase (ATP) Cytosol
   ATP + (R)-mevalonate => (R)-5-phosphonatomevalonate(3-) + ADP + H+  (cytoplasm)
   Genes: g.242258.CDS.41 or g.242258.CDS.855

O-glycan degradation
1. Sialidase, Cytosol (Neu2)
   GT1b + H2O => N-acetylneuraminate + GD1b  (cytoplasm)
   Genes: g.242258.CDS.1671 or g.242258.CDS.897

Glyoxylate and dicarboxylate metabolism
1. Phosphoglycolate Phosphatase, EC 3.1.3.18
   2-phosphonatoglycolate(3-) + H2O => glycolate + phosphate  (cytoplasm)
   Genes: g.242258.CDS.2247

Oxidative phosphorylation
1. Inorganic Diphosphatase, EC 3.6.1.1
   H2O + Diphosphate => H+ + 2 phosphate  (cytoplasm)

Others
1. NADPH protein-disulfide oxidoreductase
   NADP+ + Protein dithiol <=> H+ + NADPH + Protein disulfide  (cytoplasm)
   Genes: g.242258.CDS.1562
2. Peptide-methionine thioredoxin-disulfide S-oxidoreductase
   H2O + Peptide-L-methionine + Oxidized thioredoxin <=> Peptide-L-methionine (R)-S-oxide + Reduced thioredoxin  (cytoplasm)
   Genes: g.242258.CDS.843

Plant polysaccharide degradation
1. raffinose hydrolyzing enzyme, EC 3.2.1.26
   H2O + Raffinose => D-Fructose + Melibiose  (cytoplasm)
   Genes: g.242258.CDS.363
2. sucrose hydrolyzing enzyme, EC 3.2.1.26
   H2O + Sucrose => D-Fructose + D-glucose  (cytoplasm)
   Genes: g.242258.CDS.1070 or g.242258.CDS.966 or g.242258.CDS.0

Lipoate metabolism
1. RE1944, EC 2.3.1.65
   ATP + Lipoate <=> lipoyl-AMP(1-) + Diphosphate  (cytoplasm)
   Genes: g.242258.CDS.1520

ROS detoxification
1. Superoxide Dismutase, EC 1.15.1.1
   2 H+ + 2 superoxide => Hydrogen peroxide + O2  (cytoplasm)
   Genes: g.242258.CDS.537 or g.242258.CDS.597
2. hydrogen peroxide reductase (thioredoxin), EC 1.11.1.7
   Hydrogen peroxide + Reduced thioredoxin => 2 H2O + Oxidized thioredoxin  (cytoplasm)
   Genes: g.242258.CDS.703

Steroid metabolism
1. Steryl-Sulfatase, EC 3.1.6.2
   3beta-hydroxyandrost-5-en-17-one 3-sulfate(1-) + H2O => 3beta-hydroxyandrost-5-en-17-one + H+ + sulfate  (cytoplasm)
   Genes: g.242258.CDS.684

Sulfur metabolism
1. Thioredoxin reductase (EC 1.8.1.9)
   H+ + NADPH + Oxidized thioredoxin <=> NADP+ + Reduced thioredoxin  (cytoplasm)
   Genes: g.242258.CDS.1581

Unassigned
1. ATP:(R)-Glycerate 3-Phosphotransferase Ec:2.7.1.31
   ATP + D-glycerate => 3-Phospho-D-glycerate + ADP + H+  (cytoplasm)
   Genes: g.242258.CDS.2616